Organism: Galemys pyrenaicus. Proteins placed by automatic annotation (unreviewed entries).

Member: hexokinase (EC 2.7.1.1); glucokinase (EC 2.7.1.2). Genes: J0S82_009361 (A0A8J6A9N1), J0S82_009365 (A0A8J6DIK1), J0S82_002560 (A0A8J6DKS2), J0S82_000960 (A0A8J6DR23)
  D-glucose + ATP = D-glucose 6-phosphate + ADP + H(+) [RHEA:17825]
  a D-hexose + ATP = a D-hexose 6-phosphate + ADP + H(+) [RHEA:22740]
  D-fructose + ATP = D-fructose 6-phosphate + ADP + H(+) [RHEA:16125]
Member: hexokinase (EC 2.7.1.1); glucokinase (EC 2.7.1.2). Genes: J0S82_002644 (A0A8J5ZV20)
  D-glucose + ATP = D-glucose 6-phosphate + ADP + H(+) [RHEA:17825]
  a D-hexose + ATP = a D-hexose 6-phosphate + ADP + H(+) [RHEA:22740]
  D-fructose + ATP = D-fructose 6-phosphate + ADP + H(+) [RHEA:16125]
  D-mannose + ATP = D-mannose 6-phosphate + ADP + H(+) [RHEA:11028]

Pathway: hexose metabolism (carbohydrate metabolism) in Galemys pyrenaicus.
